EMBL GEMs Devosia epidermidihirudinis E84: Fatty Acid Degradation
Organism: Devosia epidermidihirudinis E84
3 reactions and 3 genes.
The model file names no subsystems; reactions are grouped by the subsystem or pathway that their identifiers have in BiGG, VMH, KEGG or MetaCyc, so a group may be only a fragment of its pathway.

- Crotonoyl-CoA + H+ + NADH -> Butanoyl-CoA + NAD+ in the cytosol. Acyl-CoA dehydrogenase (butanoyl-CoA) (EC 1.3.99.2), encoded by WP_052726655.1.
- H+ + Trans-Hex-2-enoyl-CoA + NADH -> Hexanoyl-CoA (n-C6:0CoA) + NAD+ in the cytosol. Acyl-CoA dehydrogenase (hexanoyl-CoA) (EC 1.3.1.44), encoded by WP_052726547.1.
- ATP + CoA + Tetradecanoate (n-C14:0) -> AMP + Diphosphate + Tetradecanoyl-CoA (n-C14:0CoA) in the cytosol. Fatty acid  CoA ligase  tetradecanoate, encoded by WP_046139977.1.